ascorbate glutathione cycle

Organism: Kalanchoe laxiflora
Source: KlaxifloraCyc enzyme list, placed on PMN pathways by enzyme name (computationally predicted pathway/genome database)

Reactions in order:
1. dehydroascorbate + 2 glutathione => L-ascorbate + glutathione disulfide (EC 1.8.5.1; 1.8.5.1-RXN)
   enzyme: dehydroascorbate reductase, encoded by Kalax.0045s0151, Kalax.0227s0027, Kalax.0260s0030, Kalax.1026s0006, Kalax.0342s0016, Kalax.0460s0022, Kalax.0233s0034, Kalax.0003s0235, Kalax.0057s0082, Kalax.0461s0008, Kalax.0371s0004, Kalax.1071s0001, Kalax.0376s0005, Kalax.0112s0015, Kalax.0164s0057
   follows step 4
2. 2 L-ascorbate + hydrogen peroxide + 2 H+ => 2 monodehydroascorbate radical + 2 H2O (EC 1.11.1.11; RXN-3521)
   enzyme: L-ascorbate peroxidase, encoded by Kalax.0014s0040, Kalax.0014s0190, Kalax.0872s0014, Kalax.0634s0017, Kalax.1585s0002, Kalax.0004s0283, Kalax.0177s0086, Kalax.0246s0004, Kalax.0109s0041, Kalax.0006s0148, Kalax.0055s0144, Kalax.0012s0210, Kalax.0012s0212, Kalax.0011s0036, Kalax.1063s0001, Kalax.0195s0039, Kalax.0497s0008, Kalax.0582s0017
   follows step 3
3. H+ + 2 monodehydroascorbate radical + NADPH => 2 L-ascorbate + NADP+ + 2 H+ (EC 1.6.5; RXN-3522)
   no enzyme is linked to this step in the database
4. 2 monodehydroascorbate radical => L-ascorbate + dehydroascorbate + 2 H+ (RXN-3523; spontaneous)
   follows step 2

Genes (33): Kalax.0045s0151, Kalax.0227s0027, Kalax.0260s0030, Kalax.1026s0006, Kalax.0342s0016, Kalax.0460s0022, Kalax.0233s0034, Kalax.0003s0235, Kalax.0057s0082, Kalax.0461s0008, Kalax.0371s0004, Kalax.1071s0001, Kalax.0376s0005, Kalax.0112s0015, Kalax.0164s0057, Kalax.0014s0040, Kalax.0014s0190, Kalax.0872s0014, Kalax.0634s0017, Kalax.1585s0002, Kalax.0004s0283, Kalax.0177s0086, Kalax.0246s0004, Kalax.0109s0041, Kalax.0006s0148, Kalax.0055s0144, Kalax.0012s0210, Kalax.0012s0212, Kalax.0011s0036, Kalax.1063s0001, Kalax.0195s0039, Kalax.0497s0008, Kalax.0582s0017

Identifier: PWY-2261
Synonyms: hydrogen peroxide detoxification
Pathway class: Reactive Oxygen Species Degradation
Evidence in the reference record: computational

Summary (from the reference record of this pathway):
Many metabolic processes, including respiration, photosynthetic electron transport and oxidation of glycolate in photorespiration, generate active oxygen species such as singleton oxygen and hydrogen peroxide. The toxic singleton oxygen and hydrogen peroxide can damage membrane lipids and certain enzymes and thus interrupt the cell function. The ascorbate-glutathione cycle scavenges hydrogen peroxide. In this cycle, ascorbate and glutathione are not consumed. They transfer reducing power from NADPH and reduce hydrogen peroxide to H2O. Hydrogen peroxide is reduced to H2O by ascorbate peroxidase using ascorbate, which generates monodehydroascorbate. Monodehydroascorbate is a radical. It can be reduced to ascorbate by monodehydroascorbate reductase. If not reduced rapidly, monodehydroascorbate is disproportionated into ascorbate and dehydroascorbate. Dehydroascorbate is reduced to ascorbate by dehydroascorbate reductase using reduced glutathione as the reducing agent. Oxidized glutathione is in-turn reduced by glutathione reductase using NADPH. The ascorbate-glutathione cycle presents in at least four different subcellular locations including the cytosol, chloroplast, mitochondrion and peroxisome. Studies of the Arabidopsis enzymes of the pathway show that the same set of enzymes, including ascorbate peroxidase, monodehydroascorbate reductase and glutathione reductase, are dual targeted to chloroplast and mitochondrion[PMID 12954611].
